Pathway: Exopolysaccharide biosynthesis - Capilliphycus salinus
KEGG pathway csau00543
Organism: Capilliphycus salinus (Prokaryotes > Bacteria > Cyanobacteriota > Capilliphycus)
Derived from the reference map by orthology, which does not show that the pathway is active here.
Only part of this genome's gene assignments is listed here.
Class: Metabolism > Glycan biosynthesis and metabolism

Extracellular polysaccharides or exopolysaccharides (EPS) are diverse macromolecules synthesized by microorganisms and secreted into the surrounding environment. Major parts of biofilms for bacterial communities are formed by exopolysaccharides, such as colonic acid, alginate, Psl polysaccharide, poly-N-acetyl-glucosamine and vibrio polysaccharide. Other examples of EPSs include amylovoran and stewartan in plant-pathogenic bacteria, as well as industrially used xanthan.

Genes
  ACL6C3_11345: serine acetyltransferase [K00640; EC 2.3.1.30]
  hpsU (ACL6C3_15800): putative colanic acid biosynthesis acetyltransferase WcaF [K03818; EC 2.3.1.-]
